Hemostasis

Organism: Rattus norvegicus
Source: Reactome R-RNO-109582; GO: blood coagulation (GO:0007596)

Inferred computationally, by protein orthology, from the curated human pathway; names of forms and residue numbers follow that pathway's proteins.

Child pathways:
- Coagulation pathway
- Platelet homeostasis
- Platelet activation, signaling and aggregation
- Factors involved in megakaryocyte development and platelet production
- Dissolution of Fibrin Clot
- Platelet Adhesion to exposed collagen
- Cell surface interactions at the vascular wall

References, PMID: 10798271, 11604561, 12411949

Genes (sub-pathways included) (604): 5852, 6458, 6469, 6470, 6570, 6591, A0A0G2JY98, A0A0G2JZE1, A0A0G2JZS9, A0A0G2K736, A0A0G2K980, A0A0G2K9Z5, A0A8I5Y4D3, A0A8I5Y662, A0A8I5Y735, A0A8I5Y7P7, A0A8I5Y817, A0A8I5Y846, A0A8I5Y9A0, A0A8I5Y9R1, A0A8I5Y9S1, A0A8I5YB87, A0A8I5YCC9, A0A8I5ZMM5, A0A8I5ZN60, A0A8I5ZNF0, A0A8I5ZQ09, A0A8I5ZTK7, A0A8I5ZWR1, A0A8I6A2E5, A0A8I6A583, A0A8I6A6C3, A0A8I6A6W7, A0A8I6A8M8, A0A8I6A938, A0A8I6A9W1, A0A8I6AA60, A0A8I6AAX0, A0A8I6ACJ3, A0A8I6AD89, A0A8I6ADW6, A0A8I6AEB7, A0A8I6AEV5, A0A8I6AFL1, A0A8I6AH36, A0A8I6AHX0, A0A8I6AHX6, A0A8I6AI27, A0A8I6AI41, A0A8I6AIU4, A0A8I6AJ98, A0A8I6AJF8, A0A8I6AJQ0, A0A8I6AKH5, A0A8I6AKK2, A0A8I6ALW9, A0A8I6AM09, A0A8I6ANN1, A0A8I6ANR9, A0A8I6AP25, A0A8I6AUX9, A0A8I6AUZ6, A0A8I6AXM6, A0A8I6B265, A0A8I6G2R9, A0A8I6G5H1, A0A8I6G8Z3, A0A8I6GB19, A0A8I6GB78, A0A8I6GB90, A0A8I6GC23, A0A8I6GE36, A0A8I6GHG7, A0A8I6GIW0, A0A8J8YNE4, A1bg, A2m, AABR07021573.2, AABR07065781.1, AABR07065812.2, AABR07065813.1, Aamp, Abcc4, Abhd12, Abhd6, Actg1, Actn1, Actn2, Actn4, Adam22, Adra2a, Adra2b, Adra2c, Agrn, Ahsg, Ak3, Akap1, Akap10, Akt1, Alb, Aldoa, Angpt1, Angpt2, Angpt4, Ano5, Ano6, Anxa2, Anxa5, Apbb1ip, Aplp2, Apoa1, Apob, Apoh, App, Arrb1, Arrb2, Atp1b1, Atp1b2, Atp1b3, Atp2a1, Atp2a2, Atp2a3, Atp2b1, Atp2b2, Atp2b3, Atp2b4, B1WC01, Bcar1, Brpf3, Bsg, Calm3, Cav1, Cbx5, Cd109, Cd177, Cd244l1, Cd36, Cd44, Cd47, Cd48, Cd63, Cd74, Cd9, Cdc37l1, Cdc42, Ceacam1, Cenpe, Cfd, Chid1, Clec1b, Clu, Crk, Csk, Cxadr, Cyb5r1, Cyrib, D3ZC54, D3ZCD6, D3ZE08, D3ZHB5, D3ZJ08, D3ZMY4, D3ZPL2, D3ZUU6, D3ZWD9, D4A1A5, Dagla, Daglb, Dgka, Dgkb, Dgkd, Dgke, Dgkg, Dgkh, Dgki, Dgkk, Dgkq, Dgkz, Dock10, Dock11, Dock2, Dock3, Dock4, Dock5, Dock6, Dock7, Dock8, Dok2, ENSRNOG00000062685, ENSRNOG00000062820, ENSRNOG00000063341, ENSRNOG00000064041, ENSRNOG00000064085, ENSRNOG00000065690, ENSRNOG00000066926, ENSRNOG00000067643, ENSRNOG00000067679, ENSRNOG00000068499, ENSRNOG00000069940, ENSRNOG00000070159, ENSRNOG00000070192, ENSRNOG00000070415, ENSRNOG00000070810, Ecm1, Egf, Ehd1, Ehd2, Ehd3, Endod1, Epcam, Esam, F10, F11, F11r, F12, F13a1, F13b, F1LYF1, F1LYM5, F1LYU3, F1M0B5, F2, F2r, F2rl2, F2rl3, F3, F7, F8, F9, Fam3c, Fcamr, Fcer1g, Fermt3, Fga, Fgb, Fgg, Fgr, Flna, Fn1, Fyn, Gas6, Gata1, Gata2, Gata4, Gata6, Glg1, Gna11, Gna13, Gna14, Gnai1, Gnai2, Gnai3, Gnaq, Gnat3, Gnb1, Gnb2, Gnb3, Gnb4, Gnb5, Gng10-ps1, Gng11, Gng12, Gng3, Gng4, Gng5, Gng7, Gng8, Gngt1, Gp1ba, Gp1bb, Gp5, Gp6, Gp9, Gpc1, Gpc2, Gpc3, Gpc4, Gpc5, Gpc6, Grb14, Grb2, Grb7, Gtpbp2, H3c10, H3f3b, Habp4, Hdac1, Hdac2, Hgf, Hmg20b, Hras, Hrg, Igf1, Igf2, Ighl12, Ighl4, Ighv-ps3, Igkvl13, Iglc1, Igll1, Inpp5d, Irag1, Islr, Itga2b, Itga3, Itga4, Itga6, Itgal, Itgav, Itgax, Itgb1, Itgb2, Itgb3, Itih3, Itih4, Itpk1, Itpr1, Itpr2, Itpr3, Jak2, Jam2, Jam3, Jaml, Jchain, Jmjd1c, Kif11, Kif12, Kif13b, Kif15, Kif16b, Kif18a, Kif18b, Kif19, Kif1a, Kif1b, Kif1c, Kif20b, Kif21a, Kif21b, Kif22, Kif23, Kif26a, Kif26b, Kif27, Kif28, Kif2a, Kif2b, Kif2c, Kif3a, Kif3b, Kif3c, Kif4a, Kif4b, Kif5a, Kif5b, Kif6, Kif9, Kifap3, Kifc1, Kifc2, Klc1, Klc2, Klc3, Klc4, Klkb1, Kng2l1, Kras, L1cam, LOC108349283, LOC120093169, Lamp2, Lat, Lck, Lcp2, Lefty1, Lefty2, Lgals3bp, Lhfpl2, Lrp8, Ly6g6f, Lyn, M0R692, M0R7Q2, M0RBD5, M0RCL7, M0RDZ5, M0RE02, Maff, Mafg, Mag, Maged2, Manf, Mapk1, Mapk14, Mapk3, Mertk, Mfn1, Mfn2, Mgll, Mif, Mmp1b, Mmrn1, Mpig6b, Nfe2, Nhlrc2, Nos1, Nos2, Nos3, Nras, Ola1, Olr1, Orm1, P2rx1, P2rx2, P2rx3, P2rx4, P2rx5, P2rx6, P2rx7, P2ry1, P2ry12, Pafah2, Pcyox1l, Pde10a, Pde11a, Pde1a, Pde1b, Pde2a, Pde5a, Pde9a, Pdgfa, Pdgfb, Pdpk1, Pdpn, Pecam1, Pf4, Phactr2, Pik3ca, Pik3cb, Pik3cg, Pik3r1, Pik3r2, Pik3r3, Pik3r5, Pik3r6, Pla2g4a, Plat, Plau, Plaur, Plcg1, Plcg2, Plek, Plg, Ppia, Ppil2, Ppp2ca, Ppp2cb, Ppp2r1a, Ppp2r1b, Ppp2r5a, Ppp2r5b, Ppp2r5d, Ppp2r5e, Prkaca, Prkacb, Prkar1a, Prkar1b, Prkar2a, Prkar2b, Prkca, Prkcb, Prkcd, Prkce, Prkcg, Prkch, Prkcq, Prkg1, Prkg2, Proc, Procr, Pros1, Proz, Prtn3, Psap, Ptgir, Ptk2, Ptpn1, Ptpn11, Ptpn6, Q561Q9, Q5U2V0, Q68HB8, Q99ME0, Q99NH5, Qsox1, Rab27b, Rab5a, Rac1, Rac2, Racgap1, Rad51b, Rad51c, Raf1, Rap1a, Rap1b, Rapgef3, Rapgef4, Rasgrp1, Rasgrp2, Rbsn, Rcor1, Rhoa, Rhob, Rhog, S100a10, Sccpdh, Scg3, Sdc1, Sdc2, Sdc3, Sdc4, Sele, Sell, Selp, Selplg, Serpina1, Serpina10, Serpina3n, Serpina4, Serpina5, Serpinb2, Serpinb6a, Serpinc1, Serpind1, Serpine1, Serpine2, Serpinf2, Serping1, Sh2b1, Sh2b2, Shc1, Sirpa, Slc16a1, Slc16a3, Slc16a8, Slc3a2, Slc7a10, Slc7a11, Slc7a5, Slc7a6, Slc7a7, Slc7a8, Slc7a9, Slc8a1, Slc8a2, Slc8a3, Smpd1, Sod1, Sos1, Sparc, Spn, Spp2, Src, Srgn, Stx4, Stxbp2, Stxbp3, Syk, Sytl4, Tagln2, Tbxa2r, Tek, Tf, Tfpi, Tgfb1, Tgfb2, Tgfb3, Thbd, Thbs1, Timp1, Timp3, Tln1, Tmsb4x, Tmx3, Tor4a, Trem1, Trpc3, Trpc7, Tuba4a, Vav1, Vav2, Vav3, Vcl, Vegfa, Vegfb, Vegfc, Vegfd, Vps45, Vti1b, Wdr1, Yes1, Ywhaz, Zfpm1, Zfpm2